Tryptophan metabolism - Flavobacterium alkalisoli
KEGG pathway fak00380
Organism: Flavobacterium alkalisoli (Prokaryotes > Bacteria > Bacteroidota > Flavobacterium)
The steps and any description are KEGG's general ones. This genome's genes are matched to them by orthology.
Class: Metabolism > Amino acid metabolism

## Tryptophan metabolism, tryptophan => kynurenine => 2-aminomuconate (module M00038, partly present)
(1) L-Tryptophan => L-Formylkynurenine. L-Tryptophan + Oxygen <=> L-Formylkynurenine (R00678, EC 1.13.11.11). Catalysed by tryptophan 2,3-dioxygenase: FUA48_04685.
(2) L-Formylkynurenine => L-Kynurenine. Reaction R01959. No gene is listed for this step.
(3) L-Kynurenine => 3-Hydroxy-L-kynurenine. L-Kynurenine + Oxygen + NADPH + H+ <=> 3-Hydroxy-L-kynurenine + NADP+ + H2O (R01960, EC 1.14.13.9). Catalysed by kynurenine 3-monooxygenase: FUA48_06785.
(4) 3-Hydroxy-L-kynurenine => 3-Hydroxyanthranilate. 3-Hydroxy-L-kynurenine + H2O <=> 3-Hydroxyanthranilate + L-Alanine (R02668, EC 3.7.1.3). Catalysed by kynureninase: kynU (FUA48_06770).
(5) 3-Hydroxyanthranilate => 2-Amino-3-carboxymuconate semialdehyde. 3-Hydroxyanthranilate + Oxygen <=> 2-Amino-3-carboxymuconate semialdehyde (R02665, EC 1.13.11.6). Catalysed by 3-hydroxyanthranilate 3,4-dioxygenase: FUA48_04395.
(6) 2-Amino-3-carboxymuconate semialdehyde => 2-Aminomuconate semialdehyde. Reaction R04323. No gene is listed for this step.
(7) 2-Aminomuconate semialdehyde => 2-Aminomuconate. Reaction R03889. No gene is listed for this step.

## Further reactions
3-Hydroxyanthranilate => Cinnavalininate. 2 3-Hydroxyanthranilate + 4 Oxygen <=> Cinnavalininate + 2 Superoxide + 2 Hydrogen peroxide + 2 H+ (R02670, EC 1.11.1.21, 1.11.1.6). Catalysed by catalase: FUA48_14790; catalase-peroxidase: katG (FUA48_16840).
Indole-3-acetaldehyde => Indole-3-acetate. Indole-3-acetaldehyde + NAD+ + H2O <=> Indole-3-acetate + NADH + H+ (R02678, EC 1.2.1.3). Catalysed by aldehyde dehydrogenase (NAD+): FUA48_03515.
3-Indoleacetonitrile => Indole-3-acetate. 3-Indoleacetonitrile + 2 H2O <=> Indole-3-acetate + Ammonia (R03093, EC 3.5.5.1). Catalysed by nitrilase: FUA48_13790.
L-Formylkynurenine => Formylanthranilate. L-Formylkynurenine + H2O <=> Formylanthranilate + L-Alanine (R03936, EC 3.7.1.3). Catalysed by kynureninase: kynU.
L-Kynurenine => Anthranilate. L-Kynurenine + H2O <=> Anthranilate + L-Alanine (R00987, EC 3.7.1.3). Catalysed by kynureninase: kynU.
2-Oxoadipate => Glutaryl-CoA. 2-Oxoadipate + CoA + NAD+ <=> Glutaryl-CoA + CO2 + NADH + H+ (R01933, EC 1.2.1.-). Catalysed by dihydrolipoyl dehydrogenase: lpdA (FUA48_13950), lpdA (FUA48_14380); 2-oxoglutarate dehydrogenase E2 component (dihydrolipoamide succinyltransferase): FUA48_18050, odhB (FUA48_02555).
Glutaryl-CoA => Crotonoyl-CoA. Glutaryl-CoA + Electron-transferring flavoprotein <=> Crotonoyl-CoA + Reduced electron-transferring flavoprotein + CO2 (R02488, EC 1.3.8.6). Catalysed by glutaryl-CoA dehydrogenase: FUA48_05695.
Acetoacetyl-CoA => Acetyl-CoA. 2 Acetyl-CoA <=> CoA + Acetoacetyl-CoA (R00238, EC 2.3.1.9). Catalysed by acetyl-CoA C-acetyltransferase: FUA48_12555, FUA48_13060, FUA48_02305.
5-Hydroxyindoleacetaldehyde => 5-Hydroxyindoleacetate. 5-Hydroxyindoleacetaldehyde + NAD+ + H2O <=> 5-Hydroxyindoleacetate + H+ + NADH (R04903, EC 1.2.1.3). Catalysed by aldehyde dehydrogenase (NAD+): FUA48_03515.
